Selenocysteinyl-tRNA(Sec) biosynthesis in Halopelagius inordinatus

Class: Aminoacyl-tRNA biosynthesis. Proteins placed by automatic annotation (unreviewed entries).

Sub-pathway: L-seryl-tRNA(Sec) from L-serine and tRNA(Sec)
Step 1 of 1: serine--tRNA ligase (EC 6.1.1.11). Genes: serS (SAMN04488063_2600, A0A1I2TEU2)
  tRNA(Sec) + L-serine + ATP = L-seryl-tRNA(Sec) + AMP + diphosphate + H(+) [RHEA:42580]
  tRNA(Ser) + L-serine + ATP = L-seryl-tRNA(Ser) + AMP + diphosphate + H(+) [RHEA:12292]
